Gut microbiome atlas model msp_0238: Butanoate metabolism
Organism: unclassified Lachnospiraceae (metagenomic species pangenome msp_0238)
11 reactions.
The model file names no subsystems; reactions are grouped by the subsystem or pathway that their identifiers have in BiGG, VMH, KEGG or MetaCyc, so a group may be only a fragment of its pathway.

- NAD + CoA + Butanal -> NADH + H+ + Butyryl-CoA in the cytosol. butyraldehyde:NAD+ oxidoreductase (CoA-acetylating) (EC 1.2.1.10, 1.2.1.57), no gene assigned.
- Phosphate + H+ + Butyryl-CoA <-> CoA + Butanoylphosphate in the cytosol. Butanoyl-CoA:orthophosphate butanoyltransferase (EC 2.3.1.19), no gene assigned.
- ADP + Butanoylphosphate -> ATP + H+ + Butyrate in the cytosol. ATP:butyrate 1-phosphotransferase (EC 2.7.2.7), no gene assigned.
- ATP + CoA + H+ + Butyrate -> PPi + AMP + Butyryl-CoA in the cytosol. Butanoate:CoA ligase (AMP-forming) (EC 6.2.1.2), no gene assigned.
- NADH + H+ + 4-Oxobutanoate -> NAD + 4-Hydroxybutanoate in the cytosol. 4-Hydroxybutanoate:NAD+ oxidoreductase (EC 1.1.1.61), no gene assigned.
- Acetyl-CoA + 4-Hydroxybutanoate <-> Acetate + 4-Hydroxybutyryl-CoA in the cytosol. acetyl-CoA: 4-hydroxybutanoate CoA transferase (EC 2.8.3.-), no gene assigned.
- 4-Hydroxybutyryl-CoA <-> H2O + 3-Butenoyl-CoA in the cytosol. 4-hydroxybutyryl-CoA dehydratase (EC 4.2.1.120), no gene assigned.
- 3-Butenoyl-CoA <-> Crotonyl-CoA in the cytosol. Vinylacetyl-CoA delta3-delta2-isomerase (EC 5.3.3.3), no gene assigned.
- NADH + H+ + DTYL -> NAD + ACTN in the cytosol. Acetoin:NAD+ oxidoreductase (EC 1.1.1.5, 1.1.1.4), no gene assigned.
- NADH + H+ + ACTN -> NAD + (S,S)-2,3-Butanediol in the cytosol. (S,S)-Butane-2,3-diol:NAD+ oxidoreductase (EC 1.1.1.76), no gene assigned.
- NAD + BDOH <-> NADH + H+ + ACTN in the cytosol. (R,R)-Butane-2,3-diol:NAD+ oxidoreductase (EC 1.1.1.4), no gene assigned.